Pathway: Glycolysis / Gluconeogenesis - Myxococcus sp. MxC21-1
KEGG pathway myx00010
Organism: Myxococcus sp. MxC21-1 (Prokaryotes > Bacteria > Myxococcota > Myxococcus)
Genes are placed on KEGG's reference pathway by orthology. The organism may not use every step.
Class: Metabolism > Carbohydrate metabolism

[Glycolysis (Embden-Meyerhof pathway), glucose => pyruvate (module M00001, complete in this genome)]
(1) alpha-D-Glucose => alpha-D-Glucose 6-phosphate. ATP + alpha-D-Glucose <=> ADP + alpha-D-Glucose 6-phosphate (R01786, EC 2.7.1.2). Catalysed by glucokinase: QEG98_05995.
(2) alpha-D-Glucose 6-phosphate <=> D-Fructose 6-phosphate (R13199, EC 5.3.1.9). Catalysed by glucose-6-phosphate isomerase: QEG98_38585.
(3) D-Fructose 6-phosphate => D-Fructose 1,6-bisphosphate. ATP + D-Fructose 6-phosphate <=> ADP + D-Fructose 1,6-bisphosphate (R00756, EC 2.7.1.11). Catalysed by 6-phosphofructokinase 2: QEG98_12530; ATP-dependent phosphofructokinase / diphosphate-dependent phosphofructokinase: QEG98_21430, QEG98_35600.
(4) D-Fructose 1,6-bisphosphate <=> Glycerone phosphate + D-Glyceraldehyde 3-phosphate (R01068, EC 4.1.2.13). Catalysed by fructose-bisphosphate aldolase, class I: QEG98_19995.
(5) Glycerone phosphate <=> D-Glyceraldehyde 3-phosphate. D-Glyceraldehyde 3-phosphate <=> Glycerone phosphate (R01015, EC 5.3.1.1). Catalysed by triosephosphate isomerase (TIM): tpiA (QEG98_15025).
(6) D-Glyceraldehyde 3-phosphate <=> 3-Phospho-D-glyceroyl phosphate. D-Glyceraldehyde 3-phosphate + Orthophosphate + NAD+ <=> 3-Phospho-D-glyceroyl phosphate + NADH + H+ (R01061, EC 1.2.1.12). Catalysed by glyceraldehyde 3-phosphate dehydrogenase (phosphorylating): gap (QEG98_15015).
(7) 3-Phospho-D-glyceroyl phosphate <=> 3-Phospho-D-glycerate. ATP + 3-Phospho-D-glycerate <=> ADP + 3-Phospho-D-glyceroyl phosphate (R01512, EC 2.7.2.3). Catalysed by phosphoglycerate kinase: QEG98_15020.
(8) 3-Phospho-D-glycerate <=> 2-Phospho-D-glycerate. 2-Phospho-D-glycerate <=> 3-Phospho-D-glycerate (R01518, EC 5.4.2.11, 5.4.2.12). Catalysed by 2,3-bisphosphoglycerate-dependent phosphoglycerate mutase: QEG98_30350; 2,3-bisphosphoglycerate-independent phosphoglycerate mutase: gpmI (QEG98_06935); 2,3-bisphosphoglycerate-dependent phosphoglycerate mutase: QEG98_13625.
(9) 2-Phospho-D-glycerate <=> Phosphoenolpyruvate. 2-Phospho-D-glycerate <=> Phosphoenolpyruvate + H2O (R00658, EC 4.2.1.11). Catalysed by enolase 1/2/3: eno (QEG98_23970).
(10) Phosphoenolpyruvate => Pyruvate. ATP + Pyruvate <=> ADP + Phosphoenolpyruvate (R00200, EC 2.7.1.40). Catalysed by pyruvate kinase: pyk (QEG98_18840), pyk (QEG98_35205).

[Pyruvate oxidation, pyruvate => acetyl-CoA (module M00307, complete in this genome)]
(1) Pyruvate + Thiamin diphosphate => 2-(alpha-Hydroxyethyl)thiamine diphosphate. Pyruvate + Thiamin diphosphate <=> 2-(alpha-Hydroxyethyl)thiamine diphosphate + CO2 (R00014, EC 1.2.4.1). Catalysed by pyruvate dehydrogenase E1 component subunit alpha: pdhA (QEG98_14135); pyruvate dehydrogenase E1 component subunit beta: QEG98_14140.
(2) 2-(alpha-Hydroxyethyl)thiamine diphosphate + Enzyme N6-(lipoyl)lysine <=> [Dihydrolipoyllysine-residue acetyltransferase] S-acetyldihydrolipoyllysine + Thiamin diphosphate (R03270, EC 1.2.4.1). Catalysed by pyruvate dehydrogenase E1 component subunit alpha: pdhA; pyruvate dehydrogenase E1 component subunit beta: QEG98_14140.
(3) [Dihydrolipoyllysine-residue acetyltransferase] S-acetyldihydrolipoyllysine <=> Acetyl-CoA + Enzyme N6-(dihydrolipoyl)lysine. Acetyl-CoA + Enzyme N6-(dihydrolipoyl)lysine <=> CoA + [Dihydrolipoyllysine-residue acetyltransferase] S-acetyldihydrolipoyllysine (R02569, EC 2.3.1.12). Catalysed by pyruvate dehydrogenase E2 component (dihydrolipoyllysine-residue acetyltransferase): QEG98_14150, QEG98_22520.
* Alternative to steps 1-3: Pyruvate => Acetyl-CoA. Pyruvate + CoA + NAD+ <=> Acetyl-CoA + CO2 + NADH + H+ (R00209, EC 1.2.1.104). Catalysed by pyruvate dehydrogenase E1 component subunit alpha: pdhA; pyruvate dehydrogenase E1 component subunit beta: QEG98_14140; dihydrolipoyl dehydrogenase: lpdA (QEG98_22530); pyruvate dehydrogenase E2 component (dihydrolipoyllysine-residue acetyltransferase): QEG98_14150, QEG98_22520.
(4) Enzyme N6-(dihydrolipoyl)lysine <=> Enzyme N6-(lipoyl)lysine. Enzyme N6-(dihydrolipoyl)lysine + NAD+ <=> Enzyme N6-(lipoyl)lysine + NADH + H+ (R07618, EC 1.8.1.4). Catalysed by dihydrolipoyl dehydrogenase: lpdA.

[Gluconeogenesis, oxaloacetate => fructose-6P (module M00003, partly present)]
(1) Oxaloacetate => Phosphoenolpyruvate. GTP + Oxaloacetate <=> GDP + Phosphoenolpyruvate + CO2 (R00431, EC 4.1.1.32). Catalysed by phosphoenolpyruvate carboxykinase (GTP): QEG98_07060. Alternatively: ITP + Oxaloacetate <=> IDP + Phosphoenolpyruvate + CO2 (R00726, EC 4.1.1.32). Catalysed by phosphoenolpyruvate carboxykinase (GTP): QEG98_07060.
(2) Phosphoenolpyruvate <=> 2-Phospho-D-glycerate. Reaction R00658 (eno), as in step 9 of module M00001.
(3) 2-Phospho-D-glycerate <=> 3-Phospho-D-glycerate. Reaction R01518 (QEG98_30350, gpmI, QEG98_13625), as in step 8 of module M00001.
(4) 3-Phospho-D-glycerate <=> 3-Phospho-D-glyceroyl phosphate. Reaction R01512 (QEG98_15020), as in step 7 of module M00001.
(5) 3-Phospho-D-glyceroyl phosphate <=> D-Glyceraldehyde 3-phosphate. Reaction R01061 (gap), as in step 6 of module M00001.
(6) D-Glyceraldehyde 3-phosphate <=> Glycerone phosphate. Reaction R01015 (tpiA), as in step 5 of module M00001.
(7) Glycerone phosphate + D-Glyceraldehyde 3-phosphate <=> D-Fructose 1,6-bisphosphate. Reaction R01068 (QEG98_19995), as in step 4 of module M00001.
(8) D-Fructose 1,6-bisphosphate => D-Fructose 6-phosphate. Reaction R00762. No gene is listed for this step.

[Further reactions]
* beta-D-Glucose => beta-D-Glucose 6-phosphate. ATP + beta-D-Glucose <=> ADP + beta-D-Glucose 6-phosphate (R01600, EC 2.7.1.2). Catalysed by glucokinase: QEG98_05995.
* alpha-D-Glucose 6-phosphate <=> beta-D-Glucose 6-phosphate (R02739, EC 5.3.1.9). Catalysed by glucose-6-phosphate isomerase: QEG98_38585.
* alpha-D-Glucose 6-phosphate <=> beta-D-Fructose 6-phosphate (R02740, EC 5.3.1.9). Catalysed by glucose-6-phosphate isomerase: QEG98_38585.
* D-Fructose 6-phosphate <=> D-Fructose 1,6-bisphosphate. Diphosphate + D-Fructose 6-phosphate <=> Orthophosphate + D-Fructose 1,6-bisphosphate (R00764, EC 2.7.1.90). Catalysed by ATP-dependent phosphofructokinase / diphosphate-dependent phosphofructokinase: QEG98_21430, QEG98_35600.
* Pyruvate <=> Phosphoenolpyruvate. ATP + Pyruvate + H2O <=> AMP + Phosphoenolpyruvate + Orthophosphate (R00199, EC 2.7.9.2). Catalysed by pyruvate, water dikinase: ppsA (QEG98_37980).
* Acetate => Acetyl-CoA. ATP + Acetate + CoA <=> AMP + Diphosphate + Acetyl-CoA (R00235, EC 6.2.1.1). Catalysed by acetyl-CoA synthetase: QEG98_05475, acs (QEG98_13615), acs (QEG98_32170).
* Acetaldehyde <=> Acetate. Acetaldehyde + NAD+ + H2O <=> Acetate + NADH + H+ (R00710, EC 1.2.1.3). Catalysed by aldehyde dehydrogenase (NAD+): QEG98_03660, QEG98_03665, QEG98_39125; alcohol / (R,R)-butanediol / aldehyde dehydrogenase: QEG98_37985.
* Acetaldehyde <=> Acetate. Acetaldehyde + NADP+ + H2O <=> Acetate + NADPH + H+ (R00711, EC 1.2.1.-). Catalysed by aldehyde dehydrogenase: QEG98_27350.
* Ethanol <=> Acetaldehyde. Ethanol + NADP+ <=> Acetaldehyde + NADPH + H+ (R00746, EC 1.1.1.2). Catalysed by alcohol dehydrogenase (NADP+): QEG98_34505, QEG98_40955.
* Ethanol <=> Acetaldehyde. Ethanol + NAD+ <=> Acetaldehyde + NADH + H+ (R00754, EC 1.1.1.1). Catalysed by S-(hydroxymethyl)glutathione dehydrogenase / alcohol dehydrogenase: QEG98_39680; alcohol dehydrogenase, propanol-preferring: QEG98_02770; alcohol / (R,R)-butanediol / aldehyde dehydrogenase: QEG98_37985.
* D-Glucose 1-phosphate => alpha-D-Glucose. D-Glucose 1-phosphate + H2O <=> alpha-D-Glucose + Orthophosphate (R00947, EC 3.1.3.10). Catalysed by glucose-1-phosphatase: QEG98_05045.
* D-Glucose 1-phosphate <=> alpha-D-Glucose 6-phosphate (R00959, EC 5.4.2.2). Catalysed by phosphoglucomutase: pgm (QEG98_26560); phosphomannomutase / phosphoglucomutase: QEG98_36280.

[Modules complete in this genome]
* Glycolysis, core module involving three-carbon compounds (M00002)
* Glycolysis (Embden-Meyerhof pathway), glucose => pyruvate (M00001)
* Pyruvate oxidation, pyruvate => acetyl-CoA (M00307)
